methylglyoxal degradation VIII

Organism: Oryza barthii
Source: ObarthiiCyc enzyme list, placed on PMN pathways by enzyme name (computationally predicted pathway/genome database)

Steps:
1. methylglyoxal + glutathione => (R)-S-lactoylglutathione (EC 4.4.1.5; GLYOXI-RXN)
   enzyme: glyoxalase I, encoded by OBART08G05340, OBART04G29130, OBART03G30620, OBART12G06660, OBART12G11650, OBART09G03220, OBART12G15580, OBART06G13320, OBART09G07560, OBART05G08030, OBART05G09910, OBART05G10360, OBART04G04600, OBART07G12930, OBART04G06660, OBART01G15920, OBART05G14250, OBART10G08690, OBART02G12310, OBART04G20150, OBART06G17560
2. (R)-S-lactoylglutathione + H2O => H+ + glutathione + (R)-lactate (EC 3.1.2.6; GLYOXII-RXN)
   enzyme: Hydroxyacylglutathione hydrolase, encoded by OBART03G16220, OBART09G16470
3. (R)-lactate + 2 oxidized c-type cytochrome => pyruvate + 2 reduced c-type cytochrome + 2 H+ (EC 1.1.2.4; D-LACTATE-DEHYDROGENASE-CYTOCHROME-RXN)
   enzyme: lactate dehydrogenase, encoded by OBART07G04000

Genes (24): OBART08G05340, OBART04G29130, OBART03G30620, OBART12G06660, OBART12G11650, OBART09G03220, OBART12G15580, OBART06G13320, OBART09G07560, OBART05G08030, OBART05G09910, OBART05G10360, OBART04G04600, OBART07G12930, OBART04G06660, OBART01G15920, OBART05G14250, OBART10G08690, OBART02G12310, OBART04G20150, OBART06G17560, OBART03G16220, OBART09G16470, OBART07G04000

Identifier: PWY-5386-1
Synonyms: glyoxalase pathway; methylglyoxal catabolism
Pathway class: Aldehyde Degradation; Methylglyoxal Detoxification
Evidence in the reference record: computational, experimental
References: PMID 8824231, 9261170

Summary (from the reference record of this pathway):
Methylglyoxal is toxic compound that is formed as a by-product of glycolysis from triose phosphates through the action of triose-phosphate isomerase. One route by which methylglyoxal can be catabolized is a glyoxalase system in which methylglyoxal is condensed with glutathione to give S-D-lactoylglutathione by the action of glyoxalase I (GLO1) [PMID 8824231], and the glutathione thiolester is then hydrolyzed to lactic acid and glutathione by glyoxalase II (GLO2 and GLO4) [PMID 9261170]. The GLO2 gene is expressed on both glucose and glycerol and the active Glo2p protein is localized in the cytoplasm. The GLO4 gene is only active on glycerol and the active Glo4p is localized in the mitochondrial matrix [PMID 9261170]. Deletion of either GLO1 or GLO2 and GLO4 results in increased sensitivity to exogenous methylglyoxal [PMID 8824231][PMID 9261170].
